# Nucleotide excision repair - Shewanella rhizosphaerae
KEGG pathway srhs03420
Organism: Shewanella rhizosphaerae (Prokaryotes > Bacteria > other Gammaproteobacteria > Shewanella)
Derived from the reference map by orthology, which does not show that the pathway is active here.
Class: Genetic Information Processing > Replication and repair

Nucleotide excision repair (NER) is a mechanism to recognize and repair bulky DNA damage caused by compounds, environmental carcinogens, and exposure to UV-light. In humans hereditary defects in the NER pathway are linked to at least three diseases: xeroderma pigmentosum (XP), Cockayne syndrome (CS), and trichothiodystrophy (TTD). The repair of damaged DNA involves at least 30 polypeptides within two different sub-pathways of NER known as transcription-coupled repair (TCR-NER) and global genome repair (GGR-NER). TCR refers to the expedited repair of lesions located in the actively transcribed strand of genes by RNA polymerase II (RNAP II). In GGR-NER the first step of damage recognition involves XPC-hHR23B complex together with XPE complex (in prokaryotes, uvrAB complex). The following steps of GGR-NER and TCR-NER are similar.

Genes:
* mfd (K0I63_08350): transcription-repair coupling factor [K03723; EC 5.6.2.4]
* uvrA (K0I63_02700): excinuclease ABC subunit UvrA [K03701]
* uvrB (K0I63_10690): excinuclease ABC subunit UvrB [K03702]
* uvrC (K0I63_09355): excinuclease ABC subunit UvrC [K03703]
* uvrD (K0I63_17485): DNA helicase II [K03657; EC 5.6.2.4]
* polA (K0I63_19240): DNA polymerase I [K02335; EC 2.7.7.7]
* ligA (K0I63_12335): NAD-dependent DNA ligase LigA [K01972; EC 6.5.1.2]
